A KEGG organism pathway
Organism: Buchananella felis (Prokaryotes > Bacteria > Actinomycetota > Buchananella)
Genes are placed on KEGG's reference pathway by orthology. The organism may not use every step.
Only part of this genome's gene assignments is listed here.

[Reactions]
* L-Glutamate <=> Ammonia + 2-Oxoglutarate. L-Glutamate + NADP+ + H2O <=> 2-Oxoglutarate + Ammonia + NADPH + H+ (R00248, EC 1.4.1.4). Catalysed by glutamate dehydrogenase (NADP+): gdhA (ABYF36_03695).
* L-Glutamine => Ammonia + L-Glutamate. L-Glutamine + H2O <=> L-Glutamate + Ammonia (R00256, EC 3.5.1.2, 6.3.5.5). Catalysed by carbamoyl-phosphate synthase large subunit: carB (ABYF36_08625); phosphoribosylformylglycinamidine synthase subunit PurQ / glutaminase: purQ (ABYF36_03705).
* L-Glutamine => Carbamoyl phosphate. 2 ATP + L-Glutamine + HCO3- + H2O <=> 2 ADP + Orthophosphate + L-Glutamate + Carbamoyl phosphate (R00575, EC 6.3.5.5). Catalysed by carbamoyl-phosphate synthase large subunit: carB.
* L-Glutamine => 5-Phosphoribosylamine. 5-Phosphoribosylamine + Diphosphate + L-Glutamate <=> L-Glutamine + 5-Phospho-alpha-D-ribose 1-diphosphate + H2O (R01072, EC 2.4.2.14). Catalysed by amidophosphoribosyltransferase: purF (ABYF36_03655).
* L-Aspartate => Fumarate. L-Aspartate <=> Fumarate + Ammonia (R00490, EC 4.3.1.1). Catalysed by aspartate ammonia-lyase: aspA (ABYF36_00530).
* L-Aspartate <=> L-Asparagine. ATP + L-Aspartate + L-Glutamine + H2O <=> AMP + Diphosphate + L-Asparagine + L-Glutamate (R00578, EC 6.3.5.4). Catalysed by asparagine synthase (glutamine-hydrolysing): ABYF36_05315.
* N6-(1,2-Dicarboxyethyl)-AMP => Fumarate. N6-(1,2-Dicarboxyethyl)-AMP <=> Fumarate + AMP (R01083, EC 4.3.2.2). Catalysed by adenylosuccinate lyase: purB (ABYF36_04190).
* N-(L-Arginino)succinate => Fumarate. N-(L-Arginino)succinate <=> Fumarate + L-Arginine (R01086, EC 4.3.2.1). Catalysed by argininosuccinate lyase: argH (ABYF36_00385).

Name of this pathway: Alanine, aspartate and glutamate metabolism - Buchananella felis
KEGG pathway bfy00250
Class: Metabolism > Amino acid metabolism
